Urea cycle in Odoribacter laneus YIT 12061
Subsystem of AGORA2 Odoribacter laneus YIT 12061, a genome-scale metabolic model of Odoribacter laneus YIT 12061, version 2.01. It holds 9 reactions and 8 genes.
Reactions are grouped by the subsystem they have in other AGORA2 strains.

reaction | equation | compartment | EC | gene rule | PMID
ACGS: N-acetylglutamate synthase | Acetyl-CoA + L-glutamate → N-acetyl-L-glutamate(2-) + CoA + H+ | cytoplasm | 2.3.1.1 | 742817.3.2440_3.peg | -
ACODAr: Acetylornithine deacetylase, reversible | N(2)-acetyl-L-ornithine + H2O ⇌ Acetate + Ornithine | cytoplasm | 3.5.1.14, 3.5.1.16 | 742817.3.2436_8.peg | -
CITRH: L Citrulline N5 carbamoyldihydrolase | L-citrulline + H2O + 2 H+ ⇌ CO2 + Ammonium + Ornithine | cytoplasm | - | g.27487.CDS.820 | -
OCBT: ornithine carbamoyltransferase | Carbamoyl phosphate + Ornithine ⇌ L-citrulline + H+ + phosphate | cytoplasm | 2.1.3.3 | 742817.3.1950_22.peg | -
ORNDC: Ornithine Decarboxylase | H+ + Ornithine → CO2 + Putrescine | cytoplasm | 4.1.1.17 | g.27487.CDS.2266 | -
AGPR: N-acetyl-g-glutamyl-phosphate reductase | 2-acetamido-5-oxopentanoate + NADP+ + phosphate ⇌ N-acetyl-L-gamma-glutamyl phosphate(3-) + H+ + NADPH | cytoplasm | 1.2.1.38 | 742817.3.2435_5.peg | -
ARGN: Arginase | L-arginine + H2O → Ornithine + Urea | cytoplasm | 3.5.3.1 | g.27487.CDS.580 | -
G5SADs: L-Glutamate 5-Semialdehyde Dehydratase (Spontaneous) | L-Glutamate 5-semialdehyde → 1-Pyrroline-5-carboxylate + H2O + H+ | cytoplasm | - | - | -
r0085: 2-Oxoglutaramate Amidohydrolase | 2-oxoglutaramate + H2O → 2-Oxoglutarate + Ammonium | cytoplasm | 3.5.1.111, 3.5.1.3 | g.27487.CDS.3195 | -

Genes: 742817.3.2440_3.peg, 742817.3.2436_8.peg, 742817.3.2435_5.peg, g.27487.CDS.580, g.27487.CDS.820, 742817.3.1950_22.peg, g.27487.CDS.2266, g.27487.CDS.3195